LPS lipid A biosynthesis in Shewanella loihica PV-4

Class: Bacterial outer membrane biogenesis. Proteins placed by automatic annotation (unreviewed entries).

Member: UDP-3-O-(3-hydroxymyristoyl)glucosamine N-acyltransferase (EC 2.3.1.191). Genes: lpxD (Shew_2625, A3QG93)
  a UDP-3-O-[(3R)-3-hydroxyacyl]-alpha-D-glucosamine + a (3R)-hydroxyacyl-[ACP] = a UDP-2-N,3-O-bis[(3R)-3-hydroxyacyl]-alpha-D-glucosamine + holo-[ACP] + H(+) [RHEA:53836]
